Molybdopterin biosynthesis in Flexivirga oryzae

Class: Cofactor biosynthesis. Proteins placed by automatic annotation (unreviewed entries).

Member: molybdopterin molybdotransferase (EC 2.10.1.1). Genes: FHU39_002677 (A0A839N7D8)
  adenylyl-molybdopterin + molybdate = Mo-molybdopterin + AMP + H(+) [RHEA:35047]
Member: GTP 3',8-cyclase (EC 4.1.99.22). Genes: moaA (FHU39_001442, A0A839N170)
  GTP + AH2 + S-adenosyl-L-methionine = (8S)-3',8-cyclo-7,8-dihydroguanosine 5'-triphosphate + 5'-deoxyadenosine + L-methionine + A + H(+) [RHEA:49576]
Member: cyclic pyranopterin monophosphate synthase (EC 4.6.1.17). Genes: moaC (FHU39_002676, A0A839N4J6)
  (8S)-3',8-cyclo-7,8-dihydroguanosine 5'-triphosphate = cyclic pyranopterin phosphate + diphosphate [RHEA:49580]
